A KEGG organism pathway
Organism: Pelodiscus sinensis (Chinese soft-shelled turtle) (Eukaryotes > Animals > Reptiles > Testudines)
Genes are placed on KEGG's reference pathway by orthology. The organism may not use every step.

## Reaction sequence 1
Step 1: Oxaloacetate + Acetyl-CoA <=> Citrate. Citrate + CoA <=> Acetyl-CoA + H2O + Oxaloacetate (R00351, EC 2.3.3.1). Catalysed by citrate synthase: CS (102456897).
Step 2: Citrate <=> Isocitrate. Citrate <=> cis-Aconitate + H2O (R01325, EC 4.2.1.3). Catalysed by aconitate hydratase: ACO1 (102452314), ACO2 (102454888). Then: Isocitrate <=> cis-Aconitate + H2O (R01900, EC 4.2.1.3). Catalysed by aconitate hydratase: ACO1, ACO2. Alternatively: Citrate <=> Isocitrate (R01324, EC 4.2.1.3). Catalysed by aconitate hydratase: ACO1, ACO2.
Step 3: Isocitrate => 2-Oxoglutarate. Isocitrate + NADP+ <=> Oxalosuccinate + NADPH + H+ (R01899, EC 1.1.1.42). Catalysed by isocitrate dehydrogenase: IDH1 (102459530), IDH2 (142825880). Then: Oxalosuccinate <=> 2-Oxoglutarate + CO2 (R00268, EC 1.1.1.42). Catalysed by isocitrate dehydrogenase: IDH1, IDH2. Alternatively: Isocitrate + NADP+ <=> 2-Oxoglutarate + CO2 + NADPH + H+ (R00267, EC 1.1.1.42). Catalysed by isocitrate dehydrogenase: IDH1, IDH2. Alternatively: Isocitrate + NAD+ <=> 2-Oxoglutarate + CO2 + NADH + H+ (R00709, EC 1.1.1.41). Catalysed by isocitrate dehydrogenase (NAD+): IDH3B (102447300), IDH3A (102452545).

## Reaction sequence 2
Step 1: Pyruvate + Thiamin diphosphate => 2-(alpha-Hydroxyethyl)thiamine diphosphate. Pyruvate + Thiamin diphosphate <=> 2-(alpha-Hydroxyethyl)thiamine diphosphate + CO2 (R00014, EC 1.2.4.1). Catalysed by pyruvate dehydrogenase E1 component subunit alpha: PDHA1 (102462717); pyruvate dehydrogenase E1 component subunit beta: PDHB (102448901).
Step 2: 2-(alpha-Hydroxyethyl)thiamine diphosphate + Enzyme N6-(lipoyl)lysine <=> [Dihydrolipoyllysine-residue acetyltransferase] S-acetyldihydrolipoyllysine + Thiamin diphosphate (R03270, EC 1.2.4.1). Catalysed by pyruvate dehydrogenase E1 component subunit alpha: PDHA1; pyruvate dehydrogenase E1 component subunit beta: PDHB.
Step 3: [Dihydrolipoyllysine-residue acetyltransferase] S-acetyldihydrolipoyllysine <=> Acetyl-CoA + Enzyme N6-(dihydrolipoyl)lysine. Acetyl-CoA + Enzyme N6-(dihydrolipoyl)lysine <=> CoA + [Dihydrolipoyllysine-residue acetyltransferase] S-acetyldihydrolipoyllysine (R02569, EC 2.3.1.12). Catalysed by pyruvate dehydrogenase E2 component (dihydrolipoyllysine-residue acetyltransferase): DLAT (102461754).
* Alternative to steps 1-3: Pyruvate => Acetyl-CoA. Pyruvate + CoA + NAD+ <=> Acetyl-CoA + CO2 + NADH + H+ (R00209, EC 1.2.1.104). Catalysed by pyruvate dehydrogenase E1 component subunit alpha: PDHA1; pyruvate dehydrogenase E1 component subunit beta: PDHB; dihydrolipoyl dehydrogenase: DLD (102462504); pyruvate dehydrogenase E2 component (dihydrolipoyllysine-residue acetyltransferase): DLAT.
Step 4: Enzyme N6-(dihydrolipoyl)lysine <=> Enzyme N6-(lipoyl)lysine. Enzyme N6-(dihydrolipoyl)lysine + NAD+ <=> Enzyme N6-(lipoyl)lysine + NADH + H+ (R07618, EC 1.8.1.4). Catalysed by dihydrolipoyl dehydrogenase: DLD.

## Reaction sequence 3
Step 1: Acetyl-CoA + Oxaloacetate <=> Citrate. Reaction R00351 (CS), as in step 1 of reaction sequence 1.
Step 2: Citrate <=> Isocitrate. Reaction R01325 (ACO1, ACO2), as in step 2 of reaction sequence 1. Then: Reaction R01900 (ACO1, ACO2), as in step 2 of reaction sequence 1. Alternatively: Reaction R01324 (ACO1, ACO2), as in step 2 of reaction sequence 1.
Step 3: Isocitrate => 2-Oxoglutarate. Reaction R01899 (IDH1, IDH2), as in step 3 of reaction sequence 1. Then: Reaction R00268 (IDH1, IDH2), as in step 3 of reaction sequence 1. Alternatively: Reaction R00267 (IDH1, IDH2), as in step 3 of reaction sequence 1. Alternatively: Reaction R00709 (IDH3B, IDH3A), as in step 3 of reaction sequence 1.
Step 4: 2-Oxoglutarate + Enzyme N6-(lipoyl)lysine => [Dihydrolipoyllysine-residue succinyltransferase] S-succinyldihydrolipoyllysine. 2-Oxoglutarate + Thiamin diphosphate <=> 3-Carboxy-1-hydroxypropyl-ThPP + CO2 (R00621, EC 1.2.4.2). Catalysed by 2-oxoglutarate dehydrogenase E1 component: OGDH (102446347), OGDHL (102450047). Then: 3-Carboxy-1-hydroxypropyl-ThPP + Enzyme N6-(lipoyl)lysine <=> [Dihydrolipoyllysine-residue succinyltransferase] S-succinyldihydrolipoyllysine + Thiamin diphosphate (R03316, EC 1.2.4.2). Catalysed by 2-oxoglutarate dehydrogenase E1 component: OGDH, OGDHL. Alternatively: 2-Oxoglutarate + Enzyme N6-(lipoyl)lysine <=> [Dihydrolipoyllysine-residue succinyltransferase] S-succinyldihydrolipoyllysine + CO2 (R01700, EC 1.2.4.2). Catalysed by 2-oxoglutarate dehydrogenase E1 component: OGDH, OGDHL.
Step 5: [Dihydrolipoyllysine-residue succinyltransferase] S-succinyldihydrolipoyllysine <=> Succinyl-CoA + Enzyme N6-(dihydrolipoyl)lysine. Succinyl-CoA + Enzyme N6-(dihydrolipoyl)lysine <=> CoA + [Dihydrolipoyllysine-residue succinyltransferase] S-succinyldihydrolipoyllysine (R02570, EC 2.3.1.61). Catalysed by 2-oxoglutarate dehydrogenase E2 component (dihydrolipoamide succinyltransferase): DLST (102462582).
Step 6: Enzyme N6-(dihydrolipoyl)lysine <=> Enzyme N6-(lipoyl)lysine. Reaction R07618 (DLD), as in step 4 of reaction sequence 2.
Step 7: Succinyl-CoA <=> Succinate. GTP + Succinate + CoA <=> GDP + Orthophosphate + Succinyl-CoA (R00432, EC 6.2.1.4). Catalysed by succinyl-CoA synthetase alpha subunit: SUCLG1 (102463170); succinyl-CoA synthetase beta subunit: SUCLA2 (102444676), SUCLG2 (102446989). Alternatively: ITP + Succinate + CoA <=> IDP + Orthophosphate + Succinyl-CoA (R00727, EC 6.2.1.4). Catalysed by succinyl-CoA synthetase alpha subunit: SUCLG1; succinyl-CoA synthetase beta subunit: SUCLA2, SUCLG2.
Step 8: Succinate <=> Fumarate. Quinone + Succinate <=> Hydroquinone + Fumarate (R02164, EC 1.3.5.1). Catalysed by succinate dehydrogenase (ubiquinone) iron-sulfur subunit: SDHB (102445790); succinate dehydrogenase (ubiquinone) cytochrome b560 subunit: SDHC (102446091); succinate dehydrogenase (ubiquinone) membrane anchor subunit: 102453028.
Step 9: Fumarate <=> (S)-Malate. (S)-Malate <=> Fumarate + H2O (R01082, EC 4.2.1.2). Catalysed by fumarate hydratase, class II: FH (102455429).
Step 10: (S)-Malate <=> Oxaloacetate. (S)-Malate + NAD+ <=> Oxaloacetate + NADH + H+ (R00342, EC 1.1.1.37). Catalysed by malate dehydrogenase: MDH1 (102463290); malate dehydrogenase: MDH2 (102446255).

## Further reactions
* Acetyl-CoA + Oxaloacetate <=> Citrate. ATP + Citrate + CoA <=> ADP + Orthophosphate + Acetyl-CoA + Oxaloacetate (R00352, EC 2.3.3.8). Catalysed by ATP citrate (pro-S)-lyase: ACLY (102444696).
* Oxaloacetate => Phosphoenolpyruvate. GTP + Oxaloacetate <=> GDP + Phosphoenolpyruvate + CO2 (R00431, EC 4.1.1.32). Catalysed by phosphoenolpyruvate carboxykinase (GTP): PCK1 (102462679), 106731579.
* Oxaloacetate => Phosphoenolpyruvate. ITP + Oxaloacetate <=> IDP + Phosphoenolpyruvate + CO2 (R00726, EC 4.1.1.32). Catalysed by phosphoenolpyruvate carboxykinase (GTP): PCK1, 106731579.
* Pyruvate => Oxaloacetate. ATP + Pyruvate + HCO3- <=> ADP + Orthophosphate + Oxaloacetate (R00344, EC 6.4.1.1). Catalysed by pyruvate carboxylase: PC (102455492).

The pathway described above: Citrate cycle (TCA cycle) - Pelodiscus sinensis (Chinese soft-shelled turtle)
KEGG pathway pss00020
Class: Metabolism > Carbohydrate metabolism

The citrate cycle (TCA cycle, Krebs cycle) is an important aerobic pathway for the final steps of the oxidation of carbohydrates and fatty acids. The cycle starts with acetyl-CoA, the activated form of acetate, derived from glycolysis and pyruvate oxidation for carbohydrates and from beta oxidation of fatty acids. The two-carbon acetyl group in acetyl-CoA is transferred to the four-carbon compound of oxaloacetate to form the six-carbon compound of citrate. In a series of reactions two carbons in citrate are oxidized to CO2 and the reaction pathway supplies NADH for use in the oxidative phosphorylation and other metabolic processes. The pathway also supplies important precursor metabolites including 2-oxoglutarate. At the end of the cycle the remaining four-carbon part is transformed back to oxaloacetate. According to the genome sequence data, many organisms seem to lack genes for the full cycle, but contain genes for specific segments.

## Modules complete in this genome
* Citrate cycle, first carbon oxidation, oxaloacetate => 2-oxoglutarate (M00010)
* Gluconeogenesis, oxaloacetate => fructose-6P (M00003)
* Pyruvate oxidation, pyruvate => acetyl-CoA (M00307)
